A KEGG organism pathway
Organism: Lactobacillus crispatus (Prokaryotes > Bacteria > Bacilli > Lactobacillus)
Genes are placed on KEGG's reference pathway by orthology. The organism may not use every step.

## Reaction sequence 1 (genes listed for only part of it)
(1) GTP => 2,5-Diamino-6-(5-phospho-D-ribosylamino)pyrimidin-4(3H)-one. GTP + 4 H2O <=> Formate + 2,5-Diamino-6-(5-phospho-D-ribosylamino)pyrimidin-4(3H)-one + 2 Orthophosphate (R00425, EC 3.5.4.25). Catalysed by 3,4-dihydroxy 2-butanone 4-phosphate synthase / GTP cyclohydrolase II: ribA (LCRIS_00928).
(2) 2,5-Diamino-6-(5-phospho-D-ribosylamino)pyrimidin-4(3H)-one => 5-Amino-6-(5'-phosphoribosylamino)uracil. 2,5-Diamino-6-(5-phospho-D-ribosylamino)pyrimidin-4(3H)-one + H2O <=> 5-Amino-6-(5'-phosphoribosylamino)uracil + Ammonia (R03459, EC 3.5.4.26). Catalysed by diaminohydroxyphosphoribosylaminopyrimidine deaminase / 5-amino-6-(5-phosphoribosylamino)uracil reductase: ribD (LCRIS_00930).
(3) 5-Amino-6-(5'-phosphoribosylamino)uracil => 5-Amino-6-(5'-phospho-D-ribitylamino)uracil. 5-Amino-6-(5'-phospho-D-ribitylamino)uracil + NADP+ <=> 5-Amino-6-(5'-phosphoribosylamino)uracil + NADPH + H+ (R03458, EC 1.1.1.193). Catalysed by diaminohydroxyphosphoribosylaminopyrimidine deaminase / 5-amino-6-(5-phosphoribosylamino)uracil reductase: ribD.
(4) 5-Amino-6-(5'-phospho-D-ribitylamino)uracil => 5-Amino-6-(1-D-ribitylamino)uracil. Reaction R07280. No gene is listed for this step.
(5) New starting compound: D-Ribulose 5-phosphate => L-3,4-Dihydroxybutan-2-one 4-phosphate. D-Ribulose 5-phosphate <=> L-3,4-Dihydroxybutan-2-one 4-phosphate + Formate (R07281, EC 4.1.99.12). Catalysed by 3,4-dihydroxy 2-butanone 4-phosphate synthase / GTP cyclohydrolase II: ribA.
(6) 5-Amino-6-(1-D-ribitylamino)uracil + L-3,4-Dihydroxybutan-2-one 4-phosphate => 6,7-Dimethyl-8-(D-ribityl)lumazine. 5-Amino-6-(1-D-ribitylamino)uracil + L-3,4-Dihydroxybutan-2-one 4-phosphate <=> 6,7-Dimethyl-8-(D-ribityl)lumazine + 2 H2O + Orthophosphate (R04457, EC 2.5.1.78). Catalysed by 6,7-dimethyl-8-ribityllumazine synthase: ribH (LCRIS_00927).
(7) 6,7-Dimethyl-8-(D-ribityl)lumazine => Riboflavin. 2 6,7-Dimethyl-8-(D-ribityl)lumazine <=> Riboflavin + 5-Amino-6-(1-D-ribitylamino)uracil (R00066, EC 2.5.1.9). Catalysed by riboflavin synthase: ribE (LCRIS_00929).
(8) Riboflavin => FMN. ATP + Riboflavin <=> ADP + FMN (R00549, EC 2.7.1.26). Catalysed by riboflavin kinase / FMN adenylyltransferase: ribF (LCRIS_01269).
(9) FMN => FAD. ATP + FMN <=> Diphosphate + FAD (R00161, EC 2.7.7.2). Catalysed by riboflavin kinase / FMN adenylyltransferase: ribF.

## Further reactions
- FMN => Reduced FMN. Reduced FMN + NAD+ <=> FMN + NADH + H+ (R05705, EC 1.5.1.36). Catalysed by flavin reductase (NADH) subunit 1: LCRIS_01859; flavin reductase (NADH) subunit 2: LCRIS_01858.
- Riboflavin => Reduced riboflavin. Reduced riboflavin + NAD+ <=> Riboflavin + NADH + H+ (R09750, EC 1.5.1.36). Catalysed by flavin reductase (NADH) subunit 1: LCRIS_01859; flavin reductase (NADH) subunit 2: LCRIS_01858.
- FAD => FADH2. FADH2 + NAD+ <=> FAD + NADH + H+ (R09748, EC 1.5.1.36). Catalysed by flavin reductase (NADH) subunit 1: LCRIS_01859; flavin reductase (NADH) subunit 2: LCRIS_01858.
- Dimethylallyl diphosphate => Dimethylallyl phosphate. Dimethylallyl diphosphate + H2O <=> Dimethylallyl phosphate + Orthophosphate (R12896, EC 3.6.1.-). Catalysed by ADP-ribose diphosphatase: nudF (LCRIS_00837).

Name of this pathway: Riboflavin metabolism - Lactobacillus crispatus
KEGG pathway lcr00740
Class: Metabolism > Metabolism of cofactors and vitamins
